Pathway: One carbon pool by folate - Streptococcus nasisuis ZY1909104
KEGG pathway snas00670
Organism: Streptococcus nasisuis ZY1909104
Projected from a reference pathway through KEGG orthologs, so not all of it need apply to this organism.
Only part of this genome's gene assignments is listed here.
Class: Metabolism > Metabolism of cofactors and vitamins

Reactions:
* L-Methionine => S-Adenosyl-L-methionine. Orthophosphate + Diphosphate + S-Adenosyl-L-methionine <=> ATP + L-Methionine + H2O (R00177, EC 2.5.1.6). Catalysed by S-adenosylmethionine synthetase: metK (AB1F57_10410).
* L-Homocysteine => L-Methionine. S-Methyl-L-methionine + L-Homocysteine <=> 2 L-Methionine (R11063, EC 2.1.1.10). Catalysed by homocysteine S-methyltransferase: mmuM (AB1F57_01240).

Other genes on the map:
* lpdA (AB1F57_11100): dihydrolipoyl dehydrogenase [K00382; EC 1.8.1.4]
